7,8-dihydroneopterin triphosphate biosynthesis in Polaribacter pectinis

Class: Cofactor biosynthesis. Proteins placed by automatic annotation (unreviewed entries).

Sub-pathway: 7,8-dihydroneopterin triphosphate from GTP
Step 1 of 1: GTP cyclohydrolase I (EC 3.5.4.16). Genes: folE (H9W90_01545, A0A7G9LB32), folE (H9W90_05730, A0A7G9LDB9)
  GTP + H2O = 7,8-dihydroneopterin 3'-triphosphate + formate + H(+) [RHEA:17473]
